Spermidine biosynthesis in Nocardia wallacei

Class: Amine and polyamine biosynthesis. Proteins placed by automatic annotation (unreviewed entries).

Sub-pathway: spermidine from putrescine
Step 1 of 1: spermidine synthase (EC 2.5.1.16). Genes: speE (NWFMUON74_23860, A0A7G1KMQ6)
  S-adenosyl 3-(methylsulfanyl)propylamine + putrescine = S-methyl-5'-thioadenosine + spermidine + H(+) [RHEA:12721]
